Organism: Oryctes borbonicus. Proteins placed by automatic annotation (unreviewed entries).

Other members. Genes: AMK59_3817 (A0A0T6B7E6)

Pathway: sulfate assimilation (sulfur metabolism) in Oryctes borbonicus.
